Peroxisome - Lonsdalea populi
KEGG pathway lpop04146
Organism: Lonsdalea populi (Prokaryotes > Bacteria > Enterobacteria > Lonsdalea)
Derived from the reference map by orthology, which does not show that the pathway is active here.
Class: Cellular Processes > Transport and catabolism

Peroxisomes are essential organelles that play a key role in redox signalling and lipid homeostasis. They contribute to many crucial metabolic processes such as fatty acid oxidation, biosynthesis of ether lipids and free radical detoxification. The biogenesis of peroxisomes starts with the early peroxins PEX3, PEX16 and PEX19 and proceeds via several steps. The import of membrane proteins into peroxisomes needs PEX19 for recognition, targeting and insertion via docking at PEX3. Matrix proteins in the cytosol are recognized by peroxisomal targeting signals (PTS) and transported to the docking complex at the peroxisomal membrane. Peroxisomes' deficiencies lead to severe and often fatal inherited peroxisomal disorders (PD). PDs are usually classified in two groups. The first group is disorders of peroxisome biogenesis which include Zellweger syndrome, and the second group is single peroxisomal enzyme deficiencies.

## Genes
I6N93_03540: AMP-binding protein [K01897; EC 6.2.1.3]
fadD (I6N93_08360): long-chain-fatty-acid--CoA ligase FadD [K01897; EC 6.2.1.3]
nudC (I6N93_15940): NAD(+) diphosphatase [K03426; EC 3.6.1.22]
icd (I6N93_08550): NADP-dependent isocitrate dehydrogenase [K00031; EC 1.1.1.42]
katA (I6N93_05055): catalase KatA [K03781; EC 1.11.1.6]
I6N93_13360: catalase [K03781; EC 1.11.1.6]
katE (I6N93_13385): catalase HPII [K03781; EC 1.11.1.6]
sodA (I6N93_00240): superoxide dismutase [Mn] [K04564; EC 1.15.1.1]
